DTTP biosynthesis in Propionibacterium cyclohexanicum

Class: Pyrimidine metabolism. Proteins placed by automatic annotation (unreviewed entries).

Member: thymidylate synthase (EC 2.1.1.45). Genes: thyA (SAMN05443377_10334, A0A1H9QDI0)
  dUMP + (6R)-5,10-methylene-5,6,7,8-tetrahydrofolate = 7,8-dihydrofolate + dTMP [RHEA:12104]
